Pathway: beta-Alanine metabolism - Enterococcus montenegrensis
KEGG pathway ems00410
Organism: Enterococcus montenegrensis (Prokaryotes > Bacteria > Bacilli > Enterococcus)
Derived from the reference map by orthology, which does not show that the pathway is active here.
Class: Metabolism > Metabolism of other amino acids

## Reactions
L-Aspartate => beta-Alanine. L-Aspartate <=> beta-Alanine + CO2 (R00489, EC 4.1.1.15). Catalysed by glutamate decarboxylase: P3T75_11605.
3-Aminopropanal => beta-Alanine. 3-Aminopropanal + NAD+ + H2O <=> beta-Alanine + NADH + H+ (R00904, EC 1.2.1.3). Catalysed by aldehyde dehydrogenase (NAD+): P3T75_01045.
4-Aminobutyraldehyde => 4-Aminobutanoate. 4-Aminobutyraldehyde + NAD+ + H2O <=> 4-Aminobutanoate + NADH + H+ (R02549, EC 1.2.1.3). Catalysed by aldehyde dehydrogenase (NAD+): P3T75_01045.

## Compounds on the reference map, across all species
Acetyl-CoA; L-Aspartate; Malonyl-CoA; beta-Alanine; Propanoyl-CoA; Uracil; L-Histidine; 3-Oxopropanoate; Spermidine; 4-Aminobutanoate; Malonate; Carnosine; 5,6-Dihydrouracil; 4-Aminobutyraldehyde; Spermine; Propynoate; Pantothenate; Propenoyl-CoA; 1,3-Diaminopropane; 3-Hydroxypropanoate; N-Acetyl-beta-alanine; beta-Alanyl-N(pi)-methyl-L-histidine; beta-Alanyl-CoA; 3-Ureidopropionate; D-4'-Phosphopantothenate; Quinolinate; beta-Alanyl-L-arginine; beta-Alanyl-L-lysine; 3-Aminopropanal; 3-Hydroxypropionyl-CoA; beta-Nitropropanoate; 3-Aminopropiononitrile

## Related pathways
Fatty acid biosynthesis; Pyrimidine metabolism; Alanine, aspartate and glutamate metabolism; Arginine and proline metabolism; Cyanoamino acid metabolism; Propanoate metabolism; Pantothenate and CoA biosynthesis
